Thiamine biosynthesis in Ahniella affigens D13

Genome GCF_003015185.1 (Gammaproteobacteria); 6 of 11 orthologous groups present.

- ThiC, 4-amino-2-methyl-5-hydroxymethylpyrimidine (HMP) synthase ThiC (COG0422; EC 4.1.99.17): C7S18_RS06870 (WP_106893945.1, 625 aa)
- ThiD, Hydroxymethylpyrimidine/phosphomethylpyrimidine kinase (COG0351; EC 2.7.1.49;EC 2.7.4.7): C7S18_RS12560 (WP_146151904.1, 268 aa)
- ThiS, Sulfur carrier protein ThiS (COG2104): C7S18_RS05700 (WP_106890652.1, 66 aa)
- ThiE, Thiamine monophosphate synthase (COG0352; EC 2.5.1.3): C7S18_RS01360 (WP_106889854.1, 331 aa), C7S18_RS21655 (WP_106893536.1, 208 aa)
- ThiG, Thiazole synthase ThiGH, ThiG subunit (COG2022; EC 2.8.1.10): C7S18_RS16440 (WP_106892595.1, 263 aa)
- ThiL, Thiamine monophosphate kinase (COG0611; EC 2.7.4.16): C7S18_RS22530 (WP_240623946.1, 342 aa)
Not found in this genome: ThiI (COG0301), ThiH (COG1060), ThiM (COG2145), ThiN (COG1564), ThiR (COG1992)
